Pathway: Alanine, aspartate and glutamate metabolism - Streptomyces laculatispora
KEGG pathway slai00250
Organism: Streptomyces laculatispora (Prokaryotes > Bacteria > Actinomycetota > Streptomyces)
Derived from the reference map by orthology, which does not show that the pathway is active here.
Only part of this genome's gene assignments is listed here.
Class: Metabolism > Amino acid metabolism

## Reactions
  4-Aminobutanoate <=> Succinate semialdehyde. 4-Aminobutanoate + 2-Oxoglutarate <=> Succinate semialdehyde + L-Glutamate (R01648, EC 2.6.1.19). Catalysed by 4-aminobutyrate aminotransferase / (S)-3-amino-2-methylpropionate transaminase / 5-aminovalerate transaminase: gabT (P8A22_10100).
  L-Glutamate <=> Ammonia + 2-Oxoglutarate. L-Glutamate + NADP+ + H2O <=> 2-Oxoglutarate + Ammonia + NADPH + H+ (R00248, EC 1.4.1.13, 1.4.1.4). Catalysed by glutamate dehydrogenase (NADP+): gdhA (P8A22_14200); glutamate synthase (NADPH) large chain: gltB (P8A22_29165).
  L-Glutamine + 2-Oxoglutarate => L-Glutamate. 2 L-Glutamate + NADP+ <=> L-Glutamine + 2-Oxoglutarate + NADPH + H+ (R00114, EC 1.4.1.13). Catalysed by glutamate synthase (NADPH) large chain: gltB.
  L-Glutamate => L-Glutamine. ATP + L-Glutamate + Ammonia <=> ADP + Orthophosphate + L-Glutamine (R00253, EC 6.3.1.2). Catalysed by glutamine synthetase: glnA (P8A22_28055), glnII (P8A22_28205), glnA (P8A22_28250), P8A22_31850.
  L-Glutamine => Ammonia + L-Glutamate. L-Glutamine + H2O <=> L-Glutamate + Ammonia (R00256, EC 3.5.1.2, 6.3.5.5). Catalysed by glutaminase: glsA (P8A22_36365); carbamoyl-phosphate synthase large subunit: carB (P8A22_32635); carbamoyl-phosphate synthase small subunit: carA (P8A22_32630); phosphoribosylformylglycinamidine synthase subunit PurQ / glutaminase: purQ (P8A22_18685).
  L-Glutamine => Carbamoyl phosphate. 2 ATP + L-Glutamine + HCO3- + H2O <=> 2 ADP + Orthophosphate + L-Glutamate + Carbamoyl phosphate (R00575, EC 6.3.5.5). Catalysed by carbamoyl-phosphate synthase large subunit: carB; carbamoyl-phosphate synthase small subunit: carA.
  L-Glutamine => 5-Phosphoribosylamine. 5-Phosphoribosylamine + Diphosphate + L-Glutamate <=> L-Glutamine + 5-Phospho-alpha-D-ribose 1-diphosphate + H2O (R01072, EC 2.4.2.14). Catalysed by amidophosphoribosyltransferase: purF (P8A22_18645).
  (S)-1-Pyrroline-5-carboxylate <=> L-Glutamate. (S)-1-Pyrroline-5-carboxylate + NAD+ + 2 H2O <=> L-Glutamate + NADH + H+ (R00707, EC 1.2.1.88). Catalysed by 1-pyrroline-5-carboxylate dehydrogenase: pruA (P8A22_10990).
  (S)-1-Pyrroline-5-carboxylate <=> L-Glutamate. (S)-1-Pyrroline-5-carboxylate + NADP+ + 2 H2O <=> L-Glutamate + NADPH + H+ (R00708, EC 1.2.1.88). Catalysed by 1-pyrroline-5-carboxylate dehydrogenase: pruA.
  L-Alanine <=> Pyruvate. L-Alanine + 2-Oxoglutarate <=> Pyruvate + L-Glutamate (R00258, EC 2.6.1.2). Catalysed by alanine-synthesizing transaminase: P8A22_29460.
  Pyruvate => L-Alanine. L-Alanine + NAD+ + H2O <=> Pyruvate + Ammonia + NADH + H+ (R00396, EC 1.4.1.1). Catalysed by alanine dehydrogenase: ald (P8A22_30640).
  L-Aspartate => L-Alanine. L-Aspartate <=> L-Alanine + CO2 (R00397, EC 4.1.1.12). Catalysed by aspartate 4-decarboxylase: P8A22_25320.
  L-Aspartate <=> L-Asparagine. ATP + L-Aspartate + L-Glutamine + H2O <=> AMP + Diphosphate + L-Asparagine + L-Glutamate (R00578, EC 6.3.5.4). Catalysed by asparagine synthase (glutamine-hydrolysing): asnB (P8A22_34540).
  N6-(1,2-Dicarboxyethyl)-AMP => Fumarate. N6-(1,2-Dicarboxyethyl)-AMP <=> Fumarate + AMP (R01083, EC 4.3.2.2). Catalysed by adenylosuccinate lyase: purB (P8A22_34055).
  N-(L-Arginino)succinate => Fumarate. N-(L-Arginino)succinate <=> Fumarate + L-Arginine (R01086, EC 4.3.2.1). Catalysed by argininosuccinate lyase: argH (P8A22_32110), argH (P8A22_33490).
